Propanoate metabolism in Psychromicrobium lacuslunae
Subsystem of KBase model GCF_000950575.1, a genome-scale metabolic model of Psychromicrobium lacuslunae. It holds 10 reactions and 11 genes.
The model file names no subsystems; reactions are grouped by the subsystem or pathway that their identifiers have in BiGG, VMH, KEGG or MetaCyc, so a group may be only a fragment of its pathway.

1. 2-Methyl-3-oxopropanoate:NAD+ oxidoreductase (CoA-propanoylating) (rxn00671_c0), EC 1.2.1.27
   NAD + CoA + 3-Oxo-2-methylpropanoate <=> NADH + CO2 + Propionyl-CoA  (cytosol)
   Genes: UM93_RS00735 and UM93_RS11470
   KEGG R00922

2. propanoyl-CoA:oxaloacetate C-propanoyltransferase (thioester-hydrolysing, 1-carboxyethyl-forming) (rxn00679_c0), EC 2.3.3.5, 4.1.3.31
   H2O + Oxaloacetate + Propionyl-CoA => CoA + H+ + 2-Methylcitrate  (cytosol)
   Genes: UM93_RS02340
   KEGG R00931

3. 2-Hydroxybutane-1,2,3-tricarboxylate hydro-lyase (rxn03060_c0), EC 4.2.1.79
   2-Methylcitrate <=> H2O + cis-2-Methylaconitate  (cytosol)
   Genes: UM93_RS02350
   KEGG R04424

4. (2S,3R)-3-Hydroxybutane-1,2,3-tricarboxylate hydro-lyase (rxn03061_c0), EC 4.2.1.99
   Methylisocitrate <=> H2O + cis-2-Methylaconitate  (cytosol)
   Genes: UM93_RS03325
   KEGG R04425

5. propanoyl-CoA:phosphate propanoyltransferase (rxn00670_c0), EC 2.3.1.-, 2.3.1.222, 2.3.1.8
   Phosphate + Propionyl-CoA <=> CoA + Propionyl phosphate  (cytosol)
   Genes: UM93_RS10930
   KEGG R00921

6. ATP:propanoate phosphotransferase (rxn00985_c0), EC 2.7.2.1, 2.7.2.15
   ATP + Propionate <=> ADP + Propionyl phosphate  (cytosol)
   Genes: UM93_RS10925
   KEGG R01353

7. Propanoate:CoA ligase (ADP-forming) (rxn00669_c0), EC 6.2.1.13
   ATP + CoA + Propionate <=> ADP + Phosphate + Propionyl-CoA  (cytosol)
   Genes: UM93_RS11445 and UM93_RS11315 and UM93_RS12410
   KEGG R00920

8. (2S,3R)-3-hydroxybutane-1,2,3-tricarboxylate pyruvate-lyase (succinate-forming) (rxn00289_c0), EC 4.1.3.30
   Methylisocitrate <=> Pyruvate + Succinate  (cytosol)
   Genes: UM93_RS02345
   KEGG R00409

9. ATP:propanoate adenylyltransferase (rxn00986_c0), EC 6.2.1.1, 6.2.1.17
   PPi + Propionyladenylate => ATP + Propionate  (cytosol)
   Genes: UM93_RS11445 and UM93_RS11315 and UM93_RS12410
   KEGG R01354

10. Propionyladenylate:CoA propionyltransferase (rxn00675_c0), EC 6.2.1.1, 6.2.1.17
   CoA + Propionyladenylate => AMP + H+ + Propionyl-CoA  (cytosol)
   Genes: UM93_RS11445 and UM93_RS11315 and UM93_RS12410
   KEGG R00926